# Protein homeostasis > ubiquitin-proteasome system > 26S proteasome > 20S core particle > alpha-type components

Organism: Erigeron canadensis
Source: MapMan bin assignment (PLAZA 5.0)

Protein homeostasis > ubiquitin-proteasome system > 26S proteasome > 20S core particle > alpha-type components > component alpha type-1 (1):
ECA248G0714

Protein homeostasis > ubiquitin-proteasome system > 26S proteasome > 20S core particle > alpha-type components > component alpha type-2 (1):
- ECA236G0294

Protein homeostasis > ubiquitin-proteasome system > 26S proteasome > 20S core particle > alpha-type components > component alpha type-3 (2):
ECA236G3007, ECA238G3950

Protein homeostasis > ubiquitin-proteasome system > 26S proteasome > 20S core particle > alpha-type components > component alpha type-4 (1):
- ECA232G0366

Protein homeostasis > ubiquitin-proteasome system > 26S proteasome > 20S core particle > alpha-type components > component alpha type-5 (1):
ECA236G2132

Protein homeostasis > ubiquitin-proteasome system > 26S proteasome > 20S core particle > alpha-type components > component alpha type-6 (1):
ECA232G2769

Protein homeostasis > ubiquitin-proteasome system > 26S proteasome > 20S core particle > alpha-type components > component alpha type-7 (1):
ECA248G2311

Identifier: 19.2.5.1.1
Parent bin: Protein homeostasis > ubiquitin-proteasome system > 26S proteasome > 20S core particle
Child terms with annotated genes: Protein homeostasis > ubiquitin-proteasome system > 26S proteasome > 20S core particle > alpha-type components > component alpha type-1 (1); Protein homeostasis > ubiquitin-proteasome system > 26S proteasome > 20S core particle > alpha-type components > component alpha type-2 (1); Protein homeostasis > ubiquitin-proteasome system > 26S proteasome > 20S core particle > alpha-type components > component alpha type-3 (2); Protein homeostasis > ubiquitin-proteasome system > 26S proteasome > 20S core particle > alpha-type components > component alpha type-4 (1); Protein homeostasis > ubiquitin-proteasome system > 26S proteasome > 20S core particle > alpha-type components > component alpha type-5 (1); Protein homeostasis > ubiquitin-proteasome system > 26S proteasome > 20S core particle > alpha-type components > component alpha type-6 (1); Protein homeostasis > ubiquitin-proteasome system > 26S proteasome > 20S core particle > alpha-type components > component alpha type-7 (1)
